Bcr
Organism: Rattus norvegicus (translated from human by orthology)
Identifier: F1LXF1
Protein name: Breakpoint cluster region protein

Regulation collected from pathway and interaction resources:
- Abl1 activates (majority of sources) or inhibits Bcr [BioGRID, HINT, HPRD, Kinexus, Li2012, PhosphoPoint, PhosphoSite, SPIKE, Wang, iPTMnet, phosphoELM; PMID 12543778, 1712671, 21653319, 8112292, 11780146, 10405761, 11376433, 12124177, 12522270, 7529874, 8622703, 8955135, 9178913, 9407116, 9467953, 20841568, 16912036]
- Hck (Tyrosine-protein kinase HCK) activates Bcr [BioGRID, HPRD, HPRD-phos, NetworKIN, PhosphoNetworks, PhosphoPoint, PhosphoSite, Wang, dbPTM, iPTMnet, phosphoELM; PMID 10849448, 12592324, 12522270, 16497976, 8955135, 9178913, 9407116, 10405761, 12124177, 17570479, 7529874, 18083107, 19690332, 16912036]
- A6JCB2 inhibits (majority of sources) or activates Bcr [HPRD, HPRD-phos, Kinexus, PhosphoPoint, PhosphoSite, SIGNOR, Sparser, Wang, dbPTM, iPTMnet, phosphoELM; PMID 12522270, 16497976, 8955135, 9178913, 9407116, 7529874, 10405761, 12124177, 8622703, 15302586]
- Crkl (Crk-like protein) activates Bcr [HINT, HPRD, Lit-BM-17, Wang; PMID 10194128, 8978305, 9747873, 15143164]
- Csnk2a1 (Casein kinase II subunit alpha) acts on Bcr [HINT, HPRD, PhosphoSite, phosphoELM; PMID 32707033, 33961781, 11084041, 15144186]
- Jak2 (Tyrosine-protein kinase JAK2) acts on Bcr [HPRD, REACH; PMID 12023981, 12370803, 21183952]
- Ptpn1 (Tyrosine-protein phosphatase non-receptor type 1) inhibits Bcr [HINT, HPRD, HPRD-phos, IntAct, SIGNOR, SPIKE; PMID 36086954, 9566916]
- Creb1 (Cyclic AMP-responsive element-binding protein 1) activates Bcr [SPIKE; PMID 20864035]
- Lnx1 inhibits Bcr [SIGNOR; PMID 22889411]
- Ptpn6 inhibits Bcr [HPRD, Wang; PMID 9211920]
- Src (Proto-oncogene tyrosine-protein kinase Src) acts on Bcr [HPRD, Li2012; PMID 1383690]
- Signalling regulators without a cited paper, each inhibits Bcr: A0A8I6AJP7, Ibtk [Wang]
- Signalling regulators without a cited paper, each activates Bcr: Fyn [HPRD, PhosphoSite, Wang, iPTMnet, phosphoELM]; Il2, Ptprc, Sct [Wang]; Lyn [Cui2007, HPRD, PhosphoSite, Wang, iPTMnet, phosphoELM]
- Egr1 induces transcription of Bcr [ExTRI, PAZAR, ReMap, DoRothEA confidence B; PMID 11316810, 20690147]
- Myc (Myc proto-oncogene protein) induces transcription of Bcr [ENCODE-proximal, ExTRI, ReMap, SIGNOR, DoRothEA confidence D; PMID 19602047, 26179066]
- A0A0G2JSI8 regulates transcription of Bcr [HTRIdb; PMID 20610535]
- Zfp263 regulates transcription of Bcr [ENCODE-proximal, PAZAR, ReMap, DoRothEA confidence B; PMID 19887448]
- Dephosphorylation at Tyr178 by Ptpn1 [HPRD; PMID 9566916]
- Phosphorylation at Tyr178 by Hck [HPRD, KEA, PhosphoNetworks, PhosphoSite, dbPTM, phosphoELM; PMID 12522270, 16497976, 8955135, 9178913, 9407116, 10405761, 12124177, 7529874, 18083107, 19690332, 16912036]; A6JCB2 [HPRD, KEA, PhosphoSite, SIGNOR, Sparser, phosphoELM; PMID 12522270, 16497976, 8955135, 9178913, 9407116, 10405761, 12124177, 7529874, 15302586]; Abl1 [HPRD, KEA, Li2012, PhosphoSite, phosphoELM; PMID 10405761, 12124177, 12522270, 7529874, 8955135, 9178913, 9407116, 16912036]; Fyn [HPRD, PhosphoSite, phosphoELM]; Lyn [HPRD, PhosphoSite, phosphoELM]
- Phosphorylation at Tyr247 by A6JCB2 [HPRD, KEA, PhosphoSite, SIGNOR, Sparser, dbPTM, phosphoELM; PMID 16497976, 8955135, 10405761, 15302586]; Abl1 [KEA; PMID 8955135]
- Phosphorylation at Tyr277 by A6JCB2 [HPRD, KEA, PhosphoSite, phosphoELM; PMID 8955135]
- Phosphorylation at Tyr280 by A6JCB2 [HPRD, KEA, PhosphoSite, SIGNOR, phosphoELM; PMID 8955135]
- Phosphorylation at Tyr284 by A6JCB2 [HPRD, KEA, PhosphoSite, SIGNOR, phosphoELM; PMID 8622703, 8955135]
- Phosphorylation at Tyr362 by Abl1 [HPRD, KEA, PhosphoSite, phosphoELM; PMID 11376433, 8622703, 9467953]
- Binding partners, no direction known: B7SCI8 [BioGRID, Lit-BM-17; PMID 8757502, 25241761]; Bcr [HINT, HPRD; PMID 11780146, 29235475]; Pik3cg [BioGRID, Lit-BM-17; PMID 7606002, 25241761]; Ubc [HINT, Lit-BM-17; PMID 20675402, 23950177]